Pathway: Nucleotide excision repair - Psittacula echo (Mauritius parakeet)
KEGG pathway pech03420
Organism: Psittacula echo (Mauritius parakeet) (Eukaryotes > Animals > Birds > Psittaciformes)
The steps and any description are KEGG's general ones. This genome's genes are matched to them by orthology.
Only part of this genome's gene assignments is listed here.
Class: Genetic Information Processing > Replication and repair

Genes
POLE (308226770): DNA polymerase epsilon subunit 1 [K02324; EC 2.7.7.7]
POLR2F (308225977): DNA-directed RNA polymerases I, II, and III subunit RPABC2 [K03014]
GTF2H2 (308231800): transcription initiation factor TFIIH subunit 2 [K03142]
POLD3 (308219262): DNA polymerase delta subunit 3 [K03504]
RBX1 (308222414): E3 ubiquitin-protein ligase RBX1 [K03868; EC 2.3.2.32]
PCNA (308230152): proliferating cell nuclear antigen [K04802]
RFC1 (308232851): replication factor C subunit 1 [K10754]
RFC4 (308223975): replication factor C subunit 2/4 [K10755]
RFC2 (308227392): replication factor C subunit 2/4 [K10755]
RFC3 (308219086): replication factor C subunit 3/5 [K10756]
RFC5 (308226549): replication factor C subunit 3/5 [K10756]
RAD23A (308231036): UV excision repair protein RAD23 [K10839]
RAD23B (308231436): UV excision repair protein RAD23 [K10839]
XPA (308231852): DNA-repair protein complementing XP-A cells [K10847]
